One subsystem of ecModel (Yeast-Species-GEMs, ec_Kluyveromyces_marxianus_GEM), a genome-scale metabolic model of Kluyveromyces marxianus: 58 reactions and 31 genes.

reaction | equation | compartment | EC | gene rule | PMID
4-hydroxy-L-threonine synthase | 4-(phosphonooxy)-L-threonine + H2O → 4-hydroxy-L-threonine + phosphate | cytoplasm | 4.2.3.1 | THR4 | -
alanine glyoxylate aminotransferase | glyoxylate + L-alanine → L-glycine + pyruvate | cytoplasm | 2.6.1.44 | AGX1 | -
glycine hydroxymethyltransferase (reversible) | 5,10-methylenetetrahydrofolate + H2O + L-glycine → L-serine + THF | cytoplasm | 2.1.2.1 | SHM2 | -
glycine hydroxymethyltransferase | L-serine + THF → 5,10-methylenetetrahydrofolate + H2O + L-glycine | cytoplasm | 2.1.2.1 | SHM2 | -
L-serine deaminase | L-serine → ammonium + pyruvate | cytoplasm | 4.3.1.17, 4.3.1.19 | CHA1 | -
L-serine dehydrogenase | L-serine + NADP(+) → H+ + L-alpha-formylglycine + NADPH | cytoplasm | 1.1.1.381 | YMR226C | -
cystathionine beta-synthase (No1) | L-homocysteine + L-serine + 1.292e-05 prot_W0T7F7 → H2O + L-cystathionine | cytoplasm | - | CYS4 | -
cystathionine g-lyase | H2O + L-cystathionine → 2-oxobutanoate + ammonium + L-cysteine | cytoplasm | 4.4.1.1 | CYS3 | -
O-succinylhomoserine lyase (L-cysteine) | L-cysteine + O-succinyl-L-homoserine → H+ + L-cystathionine + succinate | cytoplasm | 4.4.1.1 | YLL058W or YML082W or CYS3 | -
O-succinylhomoserine lyase (L-cysteine) (reversible) | H+ + L-cystathionine + succinate → L-cysteine + O-succinyl-L-homoserine | cytoplasm | 4.4.1.1 | YLL058W or YML082W or CYS3 | -
tryptophan synthase (indoleglycerol phosphate) (No1) | 1-C-(indol-3-yl)glycerol 3-phosphate + L-serine + 0.012456 prot_W0T8T6 → glyceraldehyde 3-phosphate + H2O + L-tryptophan | cytoplasm | - | TRP5 | -
sedoheptulose bisphosphatase | sedoheptulose 1,7-bisphosphate → phosphate + sedoheptulose 7-phosphate | cytoplasm | 3.1.3.37 | SHB17 | -
aspartate kinase (No1) | ATP + L-aspartate + 1.2237e-06 prot_W0TC56 → 4-phospho-L-aspartate + ADP | cytoplasm | - | HOM3 | -
aspartate-semialdehyde dehydrogenase | 4-phospho-L-aspartate + H+ + NADPH → L-aspartate 4-semialdehyde + NADP(+) + phosphate | cytoplasm | 1.2.1.11 | HOM2 | -
homoserine dehydrogenase (NADH) | H+ + L-aspartate 4-semialdehyde + NADH → L-homoserine + NAD | cytoplasm | 1.1.1.3 | HOM6 | -
homoserine kinase | ATP + L-homoserine → ADP + H+ + O-phospho-L-homoserine | cytoplasm | 2.7.1.39 | THR1 | -
threonine synthase | H2O + O-phospho-L-homoserine → L-threonine + phosphate | cytoplasm | 4.2.3.1 | THR4 | -
L-threonine deaminase | L-threonine → 2-oxobutanoate + ammonium | cytoplasm | 4.3.1.17, 4.3.1.19 | CHA1 | -
threonine aldolase | L-threonine → acetaldehyde + L-glycine | cytoplasm | 4.1.2.48 | GLY1 | -
homoserine dehydrogenase (NADP) | H+ + L-aspartate 4-semialdehyde + NADPH → L-homoserine + NADP(+) | cytoplasm | 1.1.1.3 | HOM6 | -
L-allo-threonine dehydrogenase | L-allothreonine + NADP(+) → H+ + L-2-amino-3-oxobutanoate + NADPH | cytoplasm | 1.1.1.381 | YMR226C | -
L-allo-threonine dehydrogenase (reversible) | H+ + L-2-amino-3-oxobutanoate + NADPH → L-allothreonine + NADP(+) | cytoplasm | 1.1.1.381 | YMR226C | -
L-allo-threonine aldolase | L-allothreonine → acetaldehyde + L-glycine | cytoplasm | 4.1.2.48 | GLY1 | -
L-threonine deaminase (No1) | L-threonine [mitochondrion] + 9.6787e-07 prot_W0TDS0 [cytoplasm] → 2-oxobutanoate [mitochondrion] + ammonium [mitochondrion] | several | - | ILV1 | -
tetrahydrofolate aminomethyltransferase (No1) | 5,10-methenyl-THF [mitochondrion] + H2O [mitochondrion] + 3.0899e-07 prot_W0TBW1 [cytoplasm] + 3.0899e-07 prot_W0TCR3 [cytoplasm] + 3.0899e-07 prot_W0TD64 [cytoplasm] + 3.0899e-07 prot_W0TFW6 [cytoplasm] → 5-formyltetrahydrofolic acid [mitochondrion] + H+ [mitochondrion] | several | - | GCV3 and GCV1 and LPD1 and GCV2 | -
PS synthase (1-16:0, 2-16:1), ER membrane (No1) | CDP-diacylglycerol (1-16:0, 2-16:1) [endoplasmic reticulum membrane] + L-serine [endoplasmic reticulum membrane] + 8.547e-07 prot_W0T5M1 [cytoplasm] → H+ [endoplasmic reticulum membrane] + CMP [endoplasmic reticulum membrane] + phosphatidyl-L-serine (1-16:0, 2-16:1) [endoplasmic reticulum membrane] | several | - | CHO1 | -
PS synthase (1-16:1, 2-16:1), ER membrane (No1) | CDP-diacylglycerol (1-16:1, 2-16:1) [endoplasmic reticulum membrane] + L-serine [endoplasmic reticulum membrane] + 8.547e-07 prot_W0T5M1 [cytoplasm] → H+ [endoplasmic reticulum membrane] + CMP [endoplasmic reticulum membrane] + phosphatidyl-L-serine (1-16:1, 2-16:1) [endoplasmic reticulum membrane] | several | - | CHO1 | -
PS synthase (1-18:0, 2-16:1), ER membrane (No1) | CDP-diacylglycerol (1-18:0, 2-16:1) [endoplasmic reticulum membrane] + L-serine [endoplasmic reticulum membrane] + 8.547e-07 prot_W0T5M1 [cytoplasm] → H+ [endoplasmic reticulum membrane] + CMP [endoplasmic reticulum membrane] + phosphatidyl-L-serine (1-18:0, 2-16:1) [endoplasmic reticulum membrane] | several | - | CHO1 | -
PS synthase (1-18:1, 2-16:1), ER membrane (No1) | CDP-diacylglycerol (1-18:1, 2-16:1) [endoplasmic reticulum membrane] + L-serine [endoplasmic reticulum membrane] + 8.547e-07 prot_W0T5M1 [cytoplasm] → H+ [endoplasmic reticulum membrane] + CMP [endoplasmic reticulum membrane] + phosphatidyl-L-serine (1-18:1, 2-16:1) [endoplasmic reticulum membrane] | several | - | CHO1 | -
PS synthase (1-16:0, 2-18:1), ER membrane (No1) | CDP-diacylglycerol (1-16:0, 2-18:1) [endoplasmic reticulum membrane] + L-serine [endoplasmic reticulum membrane] + 8.547e-07 prot_W0T5M1 [cytoplasm] → H+ [endoplasmic reticulum membrane] + CMP [endoplasmic reticulum membrane] + phosphatidyl-L-serine (1-16:0, 2-18:1) [endoplasmic reticulum membrane] | several | - | CHO1 | -
PS synthase (1-16:1, 2-18:1), ER membrane (No1) | CDP-diacylglycerol (1-16:1, 2-18:1) [endoplasmic reticulum membrane] + L-serine [endoplasmic reticulum membrane] + 8.547e-07 prot_W0T5M1 [cytoplasm] → H+ [endoplasmic reticulum membrane] + CMP [endoplasmic reticulum membrane] + phosphatidyl-L-serine (1-16:1, 2-18:1) [endoplasmic reticulum membrane] | several | - | CHO1 | -
PS synthase (1-18:0, 2-18:1), ER membrane (No1) | CDP-diacylglycerol (1-18:0, 2-18:1) [endoplasmic reticulum membrane] + L-serine [endoplasmic reticulum membrane] + 8.547e-07 prot_W0T5M1 [cytoplasm] → H+ [endoplasmic reticulum membrane] + CMP [endoplasmic reticulum membrane] + phosphatidyl-L-serine (1-18:0, 2-18:1) [endoplasmic reticulum membrane] | several | - | CHO1 | -
PS synthase (1-18:1, 2-18:1), ER membrane (No1) | CDP-diacylglycerol (1-18:1, 2-18:1) [endoplasmic reticulum membrane] + L-serine [endoplasmic reticulum membrane] + 8.547e-07 prot_W0T5M1 [cytoplasm] → H+ [endoplasmic reticulum membrane] + CMP [endoplasmic reticulum membrane] + phosphatidyl-L-serine (1-18:1, 2-18:1) [endoplasmic reticulum membrane] | several | - | CHO1 | -
phosphoserine phosphatase (L-serine) | 3-phospho-serine + H2O → L-serine + phosphate | cytoplasm | 3.1.3.3 | SER2 | -
phosphoserine transaminase | 3-phospho-hydroxypyruvate + L-glutamate → 2-oxoglutarate + 3-phospho-serine | cytoplasm | 2.6.1.52 | SER1 | -
5-aminolevulinate synthase (No1) | H+ [mitochondrion] + L-glycine [mitochondrion] + succinyl-CoA [mitochondrion] + 0.00042215 prot_W0T8W7 [cytoplasm] → 5-aminolevulinate [mitochondrion] + carbon dioxide [mitochondrion] + coenzyme A [mitochondrion] | several | - | HEM1 | -
diphosphoglyceromutase (No1) | 1,3-bisphospho-D-glycerate + 5.2411e-07 prot_W0T6W1 → 2,3-bisphospho-D-glyceric acid + H+ | cytoplasm | - | GPM1 | -
diphosphoglyceromutase (reversible) (No1) | 2,3-bisphospho-D-glyceric acid + H+ + 5.2411e-07 prot_W0T6W1 → 1,3-bisphospho-D-glycerate | cytoplasm | - | GPM1 | -
glycine cleavage system (No1) | L-glycine [mitochondrion] + NAD [mitochondrion] + THF [mitochondrion] + 3.0899e-07 prot_W0TBW1 [cytoplasm] + 3.0899e-07 prot_W0TCR3 [cytoplasm] + 3.0899e-07 prot_W0TD64 [cytoplasm] + 3.0899e-07 prot_W0TFW6 [cytoplasm] → 5,10-methylenetetrahydrofolate [mitochondrion] + ammonium [mitochondrion] + carbon dioxide [mitochondrion] + NADH [mitochondrion] | several | - | GCV3 and GCV1 and LPD1 and GCV2 | -
glycine hydroxymethyltransferase (reversible) (No1) | 5,10-methylenetetrahydrofolate [mitochondrion] + H2O [mitochondrion] + L-glycine [mitochondrion] + 1.7581e-05 prot_W0TF11 [cytoplasm] → L-serine [mitochondrion] + THF [mitochondrion] | several | - | SHM1 | -
glycine hydroxymethyltransferase (No1) | L-serine [mitochondrion] + THF [mitochondrion] + 1.8519e-05 prot_W0TF11 [cytoplasm] → 5,10-methylenetetrahydrofolate [mitochondrion] + H2O [mitochondrion] + L-glycine [mitochondrion] | several | - | SHM1 | -
glycine-cleavage complex (lipoamide) (No1) | H+ [mitochondrion] + L-glycine [mitochondrion] + lipoamide [mitochondrion] + 4.2801e-07 prot_W0TBW1 [cytoplasm] + 4.2801e-07 prot_W0TCR3 [cytoplasm] + 4.2801e-07 prot_W0TD64 [cytoplasm] + 4.2801e-07 prot_W0TFW6 [cytoplasm] → carbon dioxide [mitochondrion] + S(8)-aminomethyldihydrolipoamide [mitochondrion] | several | - | GCV3 and GCV1 and LPD1 and GCV2 | -
glycine-cleavage system (lipoamide) (No1) | S(8)-aminomethyldihydrolipoamide [mitochondrion] + THF [mitochondrion] + 3.0899e-07 prot_W0TBW1 [cytoplasm] + 3.0899e-07 prot_W0TCR3 [cytoplasm] + 3.0899e-07 prot_W0TD64 [cytoplasm] + 3.0899e-07 prot_W0TFW6 [cytoplasm] → 5,10-methylenetetrahydrofolate [mitochondrion] + ammonium [mitochondrion] + dihydrolipoamide [mitochondrion] | several | - | GCV3 and GCV1 and LPD1 and GCV2 | -
glycine-cleavage complex (lipoamide) (arm) | dihydrolipoamide + NAD → pmet_r_0505 | mitochondrion | - | (GCV3 and GCV1 and LPD1 and GCV2) or (KGD2 and LPD1 and KGD1) | -
glycine-cleavage complex (lipoamide) (No1) | 3.0899e-07 prot_W0TBW1 [cytoplasm] + 3.0899e-07 prot_W0TCR3 [cytoplasm] + 3.0899e-07 prot_W0TD64 [cytoplasm] + 3.0899e-07 prot_W0TFW6 [cytoplasm] + pmet_r_0505 [mitochondrion] → H+ [mitochondrion] + lipoamide [mitochondrion] + NADH [mitochondrion] | several | - | GCV3 and GCV1 and LPD1 and GCV2 | -
oxoglutarate dehydrogenase (lipoamide) (No1) | 2-oxoglutarate [mitochondrion] + H+ [mitochondrion] + lipoamide [mitochondrion] + 4.2801e-07 prot_W0TFW6 [cytoplasm] + 4.2801e-07 prot_W0TBX1 [cytoplasm] + 4.2801e-07 prot_W0TDY2 [cytoplasm] → carbon dioxide [mitochondrion] + S(8)-succinyldihydrolipoamide [mitochondrion] | several | - | KGD2 and LPD1 and KGD1 | -
oxoglutarate dehydrogenase (dihydrolipoamide S-succinyltransferase) (No1) | coenzyme A [mitochondrion] + S(8)-succinyldihydrolipoamide [mitochondrion] + 3.0899e-07 prot_W0TFW6 [cytoplasm] + 3.0899e-07 prot_W0TBX1 [cytoplasm] + 3.0899e-07 prot_W0TDY2 [cytoplasm] → dihydrolipoamide [mitochondrion] + succinyl-CoA [mitochondrion] | several | - | KGD2 and LPD1 and KGD1 | -
glycine-cleavage complex (lipoamide) (No2) | 3.0899e-07 prot_W0TFW6 [cytoplasm] + pmet_r_0505 [mitochondrion] + 3.0899e-07 prot_W0TBX1 [cytoplasm] + 3.0899e-07 prot_W0TDY2 [cytoplasm] → H+ [mitochondrion] + lipoamide [mitochondrion] + NADH [mitochondrion] | several | - | KGD2 and LPD1 and KGD1 | -
glycine-cleavage complex (lipoylprotein) (No1) | H+ [mitochondrion] + L-glycine [mitochondrion] + lipoylprotein [mitochondrion] + 3.0899e-07 prot_W0TBW1 [cytoplasm] + 3.0899e-07 prot_W0TCR3 [cytoplasm] + 3.0899e-07 prot_W0TD64 [cytoplasm] + 3.0899e-07 prot_W0TFW6 [cytoplasm] → carbon dioxide [mitochondrion] + S(8)-aminomethyldihydrolipoylprotein [mitochondrion] | several | - | GCV3 and GCV1 and LPD1 and GCV2 | -
glycine-cleavage complex (lipoylprotein) (No1) | S(8)-aminomethyldihydrolipoylprotein [mitochondrion] + THF [mitochondrion] + 3.0899e-07 prot_W0TBW1 [cytoplasm] + 3.0899e-07 prot_W0TCR3 [cytoplasm] + 3.0899e-07 prot_W0TD64 [cytoplasm] + 3.0899e-07 prot_W0TFW6 [cytoplasm] → 5,10-methylenetetrahydrofolate [mitochondrion] + ammonium [mitochondrion] + dihydrolipoylprotein [mitochondrion] | several | - | GCV3 and GCV1 and LPD1 and GCV2 | -
glycine-cleavage complex (lipoylprotein) (No1) | dihydrolipoylprotein [mitochondrion] + NAD [mitochondrion] + 3.0899e-07 prot_W0TBW1 [cytoplasm] + 3.0899e-07 prot_W0TCR3 [cytoplasm] + 3.0899e-07 prot_W0TD64 [cytoplasm] + 3.0899e-07 prot_W0TFW6 [cytoplasm] → H+ [mitochondrion] + lipoylprotein [mitochondrion] + NADH [mitochondrion] | several | - | GCV3 and GCV1 and LPD1 and GCV2 | -
phosphoglycerate dehydrogenase (No1) | 3-phosphonato-D-glycerate(3-) + NAD + 8.9318e-07 prot_W0T830 → 3-phospho-hydroxypyruvate + H+ + NADH | cytoplasm | - | SER33 | -
phosphoglycerate mutase (arm) | 3-phosphonato-D-glycerate(3-) → pmet_r_0893 | cytoplasm | - | YOR283W or GPM1 | -
phosphoglycerate mutase (No1) | pmet_r_0893 + 5.2411e-07 prot_W0T550 → 2-phospho-D-glyceric acid | cytoplasm | - | YOR283W | -
phosphoglycerate mutase (reversible) (arm) | 2-phospho-D-glyceric acid → pmet_r_0893_REV | cytoplasm | - | YOR283W or GPM1 | -
phosphoglycerate mutase (reversible) (No1) | 5.2411e-07 prot_W0T550 + pmet_r_0893_REV → 3-phosphonato-D-glycerate(3-) | cytoplasm | - | YOR283W | -
phosphoglycerate mutase (reversible) (No2) | 5.2411e-07 prot_W0T6W1 + pmet_r_0893_REV → 3-phosphonato-D-glycerate(3-) | cytoplasm | - | GPM1 | -
phosphoglycerate mutase (No2) | 5.2411e-07 prot_W0T6W1 + pmet_r_0893 → 2-phospho-D-glyceric acid | cytoplasm | - | GPM1 | -

Subsystem: Glycine, serine and threonine metabolism